# Phosphonate and phosphinate metabolism - Pempheris klunzingeri
KEGG pathway pklu00440
Organism: Pempheris klunzingeri (Eukaryotes > Animals > Fishes > other Teleostei)
Genes are placed on KEGG's reference pathway by orthology. The organism may not use every step.
Only part of this genome's gene assignments is listed here.
Class: Metabolism > Metabolism of other amino acids

Natural products containing carbon-phosphorous bonds, so-called C-P compounds, are derivatives of phosphonate and phosphinate with substitution of alkyl group for hydrogen of phosphorus-hydrogen bonds. C-P compounds have been found in many organisms, but only protists and bacteria, mostly Actinobacteria, have biosynthetic capacity. A common reaction in the biosynthetic pathway is C-P bond forming reaction from phosphoenolpyruvate (PEP) to phosphonopyruvate (PnPy) catalyzed by PEP phosphomutase. 2-Aminoethylphosphonate (AEP) is the most abundant C-P compound in the natural world. AEP derivatives include phosphonoprotein, phosphonoglycan, and phosphonolipid. Other known C-P compounds are bioactive substances used in medicine (antibiotics) and agriculture (herbicide) such as fosfomycin, FR-33289, rhizocticin, and bialaphos.

## Reactions
- 2-Aminoethylphosphonate => CMP-2-aminoethylphosphonate. CTP + 2-Aminoethylphosphonate <=> Diphosphate + CMP-2-aminoethylphosphonate (R04247, EC 2.7.7.14). Catalysed by ethanolamine-phosphate cytidylyltransferase: pcyt2 (139199472), 139216494.
- CMP-2-aminoethylphosphonate => Diacylglyceryl-2-aminoethylphosphonate. CMP-2-aminoethylphosphonate + 1,2-Diacyl-sn-glycerol <=> CMP + Diacylglyceryl-2-aminoethylphosphonate (R04920, EC 2.7.8.1). Catalysed by ethanolaminephosphotransferase: selenoi (139217900); choline/ethanolamine phosphotransferase: cept1b (139216869).
- N-Trimethyl-2-aminoethylphosphonate => CMP-N-trimethyl-2-aminoethylphosphonate. CTP + N-Trimethyl-2-aminoethylphosphonate <=> Diphosphate + CMP-N-trimethyl-2-aminoethylphosphonate (R02590, EC 2.7.7.15). Catalysed by choline-phosphate cytidylyltransferase: 139212941, pcyt1aa (139214423), 139220843.
- CMP-N-trimethyl-2-aminoethylphosphonate => Diacylglyceryl-N-trimethyl-2-aminoethylphosphonate. CMP-N-trimethyl-2-aminoethylphosphonate + 1,2-Diacyl-sn-glycerol <=> CMP + Diacylglyceryl-N-trimethyl-2-aminoethylphosphonate (R04922, EC 2.7.8.2). Catalysed by choline/ethanolamine phosphotransferase: cept1b.
